Cholesterol biosynthesis via desmosterol (Bloch pathway)

Organism: Rattus norvegicus
Source: Reactome R-RNO-6807047; GO: cholesterol biosynthetic process (GO:0006695)

Inferred computationally, by protein orthology, from the curated human pathway; names of forms and residue numbers follow that pathway's proteins.

References, PMID: 26114596

Part of: Cholesterol biosynthesis

Steps in order:

Step 1. CYP51A1 demethylates LAN
Inputs: LAN [endoplasmic reticulum membrane] + 3 NADPH [cytosol] + 3 O2 [cytosol] + 3 H+ [cytosol]
Outputs: 4,4DMCHtOL [endoplasmic reticulum membrane] + 3 NADP+ [cytosol] + HCOOH [cytosol] + 4 H2O [cytosol]
Catalysed by: CYP51A1 (Cyp51) [endoplasmic reticulum membrane], oxidoreductase activity, acting on paired donors, with incorporation or reduction of molecular oxygen, reduced flavin or flavoprotein as one donor, and incorporation of one atom of oxygen (EC 1.14.14.1)
Where:
  LAN = lanosterol
  4,4DMCHtOL = 4,4-dimethyl-5alpha-cholesta-8,14,24-trien-3beta-ol
  HCOOH = formate
References, PMID: 2007571, 3771545, 11969204, 8619637, 20149798
Follows, from another pathway: (S)-2,3-epoxysqualene => lanosterol (in Lanosterol biosynthesis)
Followed by: step 3, step 2, step 13

Step 2. 4,4-dimethylcholesta-8(9),14,24-trien-3beta-ol is reduced to 4,4-dimethylcholesta-8(9),24-dien-3beta-ol [TM7SF2]
Inputs: 4,4DMCHtOL [endoplasmic reticulum membrane] + NADPH [cytosol] + H+ [cytosol]
Outputs: NADP+ [cytosol] + 14DMLANOL [endoplasmic reticulum membrane]
Catalysed by: Q5BK21 [endoplasmic reticulum membrane], Delta14-sterol reductase activity (EC 1.3.1.70)
Where:
  14DMLANOL = 14-demethyllanosterol
References, PMID: 16784888, 12618959
Followed by: step 3

Step 3. 4,4-dimethylcholesta-8(9),24-dien-3beta-ol is oxidized to 4-methyl,4-carboxycholesta-8(9),24-dien-3beta-ol
Inputs: 3 NADPH [cytosol] + 3 O2 [cytosol] + 14DMLANOL [endoplasmic reticulum membrane] + 3 H+ [cytosol]
Outputs: 3 NADP+ [cytosol] + 4C4MZYMOL [endoplasmic reticulum membrane] + 4 H2O [cytosol]
Catalysed by: MSMO1 [endoplasmic reticulum membrane], C-4 methylsterol oxidase activity (EC 1.14.18.9)
Where:
  4C4MZYMOL = 4beta-methylzymosterol-4alpha-carboxylate
References, PMID: 7228857, 8663358, 240818
Followed by: step 4

Step 4. 4beta-methylzymosterol-4alpha-carboxylate + NADP(+) => 3-dehydro-4-methylzymosterol + CO2 + NADPH
Inputs: NADP+ [cytosol] + 4C4MZYMOL [endoplasmic reticulum membrane]
Outputs: NADPH [cytosol] + CO2 [cytosol] + H+ [cytosol] + dh4MZYMOL [endoplasmic reticulum membrane]
Catalysed by: NSDHL [endoplasmic reticulum membrane], 3-beta-hydroxysteroid dehydrogenase [NAD(P)+]/C4-decarboxylase activity (EC 1.1.1.170)
Where:
  dh4MZYMOL = 3-dehydro-4-methylzymosterol
References, PMID: 14506130, 10710235, 4401584
Followed by: step 5

Step 5. 4alpha-methylzymosterol + NADP(+) => 3-dehydro-4alpha-methylzymosterol + NADPH + H(+)
Inputs: NADPH [cytosol] + H+ [cytosol] + dh4MZYMOL [endoplasmic reticulum membrane]
Outputs: NADP+ [cytosol] + 4MZYMOL [endoplasmic reticulum membrane]
Catalysed by: Hsd17b7 [endoplasmic reticulum membrane], 3-beta-hydroxysteroid 3-dehydrogenase (NADP+) activity (EC 1.1.1.270)
Where:
  4MZYMOL = 4alpha-methylzymosterol
References, PMID: 12829805, 11969204
Followed by: step 6

Step 6. 4-methylcholesta-8(9),24-dien-3beta-ol is oxidized to 4-carboxycholesta-8(9),24-dien-3beta-ol
Inputs: 3 NADPH [cytosol] + 3 O2 [cytosol] + 4MZYMOL [endoplasmic reticulum membrane] + 3 H+ [cytosol]
Outputs: 3 NADP+ [cytosol] + 4CZYMOL [endoplasmic reticulum membrane] + 4 H2O [cytosol]
Catalysed by: MSMO1 [endoplasmic reticulum membrane], C-4 methylsterol oxidase activity (EC 1.14.18.9)
Where:
  4CZYMOL = 4alpha-carboxyzymosterol(1-)
References, PMID: 7228857, 8663358, 240818
Followed by: step 7

Step 7. 4α-carboxyzymosterol + NADP+ = zymosterone + CO2 + NADPH
Inputs: 4CZYMOL [endoplasmic reticulum membrane] + NAD [cytosol]
Outputs: CO2 [cytosol] + ZYMONE [endoplasmic reticulum membrane] + H+ [cytosol] + NADH [cytosol]
Catalysed by: NSDHL [endoplasmic reticulum membrane], 3-beta-hydroxysteroid dehydrogenase [NAD(P)+]/C4-decarboxylase activity (EC 1.1.1.170)
Where:
  ZYMONE = zymosterone
References, PMID: 14506130, 10710235, 4401584
Followed by: step 8

Step 8. zymosterone + NADPH + H(+) => zymosterol + NADP(+)
Inputs: NADPH [cytosol] + ZYMONE [endoplasmic reticulum membrane] + H+ [cytosol]
Outputs: NADP+ [cytosol] + ZYMOL [endoplasmic reticulum membrane]
Catalysed by: Hsd17b7 [endoplasmic reticulum membrane], 3-beta-hydroxysteroid 3-dehydrogenase (NADP+) activity (EC 1.1.1.270)
Where:
  ZYMOL = zymosterol
References, PMID: 12829805, 11969204
Followed by: step 9
Leads on, in another pathway, to: DHCR24 reduces ZYMOL to ZYMSTNL (in Cholesterol biosynthesis from zymosterol (modified Kandutsch-Russell pathway))

Step 9. zymosterol => 5alpha-cholesta-7,24-dien-3beta-ol
Inputs: ZYMOL
Outputs: CHdOL
Compartment: endoplasmic reticulum membrane
Catalysed by: EBP, steroid Delta-isomerase activity (EC 5.3.3.1)
Where:
  CHdOL = 5alpha-cholesta-7,24-dien-3beta-ol
References, PMID: 2422166, 10391218, 10391219
Followed by: step 10

Step 10. Cholesta-7,24-dien-3beta-ol is desaturated to form cholesta-5,7,24-trien-3beta-ol
Inputs: NADPH [cytosol] + O2 [cytosol] + CHdOL [endoplasmic reticulum membrane] + H+ [cytosol]
Outputs: 7dhDESOL [endoplasmic reticulum membrane] + NADP+ [cytosol] + 2 H2O [cytosol]
Catalysed by: SC5D [endoplasmic reticulum membrane], C-5 sterol desaturase activity
Where:
  7dhDESOL = 7-dehydrodesmosterol
References, PMID: 12189593, 12812989, 3997841
Followed by: step 11

Step 11. Cholesta-5,7,24-trien-3beta-ol is reduced to desmosterol
Inputs: 7dhDESOL [endoplasmic reticulum membrane] + NADPH [cytosol] + H+ [cytosol]
Outputs: NADP+ [cytosol] + DESMOL [endoplasmic reticulum membrane]
Catalysed by: DHCR7 [endoplasmic reticulum membrane], 7-dehydrocholesterol reductase activity (EC 1.3.1.21)
Where:
  DESMOL = desmosterol
References, PMID: 10329655, 9465114
Followed by: step 12

Step 12. Reduction of desmosterol to cholesterol
Inputs: NADPH [cytosol] + H+ [cytosol] + DESMOL [endoplasmic reticulum membrane]
Outputs: CHOL [endoplasmic reticulum membrane] + NADP+ [cytosol]
Catalysed by: DHCR24 [endoplasmic reticulum membrane], Delta24-sterol reductase activity (EC 1.3.1.72)
Where:
  CHOL = cholesterol
References, PMID: 11519011
Leads on, in another pathway, to: ARV1 transports CHOL from ER membrane to plasma membrane (in Cholesterol biosynthesis)

Step 13. 4,4-dimethylcholesta-8(9),14,24-trien-3beta-ol is reduced to 4,4-dimethylcholesta-8(9),24-dien-3beta-ol [LBR]
Inputs: 4,4DMCHtOL + H+ + NADPH
Outputs: 14DMLANOL + NADP+
Compartment: nuclear envelope
Catalysed by: LBR, Delta14-sterol reductase activity (EC 1.3.1.70)
References, PMID: 9878250, 12618959, 16784888

Genes (10): Cyp51, Dhcr24, Dhcr7, Ebp, Hsd17b7, Lbr, Msmo1, Nsdhl, Q5BK21, Sc5d